Insulin secretion - Vulpes lagopus (Arctic fox)
KEGG pathway vlg04911
Organism: Vulpes lagopus (Arctic fox) (Eukaryotes > Animals > Mammals > Carnivora)
Genes are placed on KEGG's reference pathway by orthology. The organism may not use every step.
Class: Organismal Systems > Endocrine system

Pancreatic beta cells are specialised endocrine cells that continuously sense the levels of blood sugar and other fuels and, in response, secrete insulin to maintain normal fuel homeostasis. Glucose-induced insulin secretion and its potentiation constitute the principal mechanism of insulin release. Glucose is transported by the glucose transporter (GLUT) into the pancreatic beta-cell. Metabolism of glucose generates ATP, which inhibits ATP-sensitive K+ channels and causes voltage-dependent Ca2+ influx. Elevation of [Ca2+]i triggers exocytotic release of insulin granules. Insulin secretion is further regulated by several hormones and neurotransmitters. Peptide hormones, such as glucagon-like peptide 1 (GLP-1), increase cAMP levels and thereby potentiate insulin secretion via the combined action of PKA and Epac2. Achetylcholine (ACh), a major parasympathetic neurotransmitter, binds to Gq-coupled receptors and activates phospholipase C- (PLC-), and the stimulatory effects involve activation of protein kinase C (PKC), which stimulates exocytosis. In addition, ACh mobilizes intracellular Ca2+ by activation of IP3 receptors.

## Interactions and regulation (reference wiring, genes placed by orthology)
  ATP inhibits TRPM4 and ABCC8.
  Calcium cation activates CAMK2G group (CAMK2G, CAMK2A, CAMK2B, CAMK2D).
  GCG activates GLP1R.
  GLP1R activates 121477898 [GNAS]/121477899 [GNAS].
  121477898 [GNAS]/121477899 [GNAS] activates ADCY1 group (ADCY1, ADCY2, ADCY3, ADCY4, ADCY5, ADCY6, ADCY7, ADCY8, ADCY9, 121492610 [ADCY1]).
  ADCY1 group activates 3',5'-Cyclic AMP.
  3',5'-Cyclic AMP activates PRKACB/PRKACA and RAPGEF4.
  PRKACB/PRKACA activates CREB1 group (CREB1, ATF2, ATF4, CREB3L4, CREB3L2, CREB3, CREB3L3, CREB3L1, CREB5, ATF6B), CACNA1C group (CACNA1C, CACNA1D, CACNA1F, CACNA1S), PDX1 and ITPR3.
  PRKACB/PRKACA inhibits ABCC8.
  PDX1 induces expression of INS.
  CREB1 group induces expression of INS.
  RAPGEF4 activates the complex of RIMS2 + PCLO and RYR2.
  RAPGEF4 inhibits ABCC8.
  The complex of RIMS2 + PCLO activates RAB3A.
  GIP activates GPR119.
  GPR119 activates 121477898 [GNAS]/121477899 [GNAS].
  ADCYAP1 activates ADCYAP1R1.
  ADCYAP1R1 activates 121477898 [GNAS]/121477899 [GNAS] and GNAQ/GNA11.
  GNAQ/GNA11 activates PLCB3 group (PLCB3, PLCB2, PLCB1, PLCB4).
  PLCB3 group activates D-myo-Inositol 1,4,5-trisphosphate and Diacylglycerol.
  D-myo-Inositol 1,4,5-trisphosphate activates ITPR3.
  Diacylglycerol activates PRKCA/PRKCB/PRKCG.
  CCK activates CCKAR.
  CCKAR activates GNAQ/GNA11.
  Acetylcholine activates CHRM3.
  CHRM3 activates GNAQ/GNA11.
  Fatty acid activates FFAR1.
  FFAR1 activates GNAQ/GNA11.

## Genes
  ATP1A2 (121471339): sodium/potassium-transporting ATPase subunit alpha-2 [K01539; EC 7.2.2.13]
  121471981: sodium/potassium-transporting ATPase subunit alpha-4 [K01539; EC 7.2.2.13]
  ATP1A3 (121485787): sodium/potassium-transporting ATPase subunit alpha-3 [K01539; EC 7.2.2.13]
  ATP1A1 (121490989): sodium/potassium-transporting ATPase subunit alpha-1 [K01539; EC 7.2.2.13]
  ATP1B3 (121479050): sodium/potassium-transporting ATPase subunit beta-3 isoform X1 [K01540]
  ATP1B4 (121483352): protein ATP1B4 isoform X1 [K01540]
  ATP1B1 (121489490): sodium/potassium-transporting ATPase subunit beta-1 [K01540]
  ATP1B2 (121501032): sodium/potassium-transporting ATPase subunit beta-2 [K01540]
  PRKCA (121473288): protein kinase C alpha type isoform X1 [K02677; EC 2.7.11.13]
  CHRM3 (121486583): muscarinic acetylcholine receptor M3 isoform X1 [K04131]
  CCKAR (121489046): cholecystokinin A receptor [K04194]
  FFAR1 (121480903): free fatty acid receptor 1 [K04325]
  PRKACB (121486651): cAMP-dependent protein kinase catalytic subunit beta isoform X1 [K04345; EC 2.7.11.11]
  PRKACA (121495416): cAMP-dependent protein kinase catalytic subunit alpha [K04345; EC 2.7.11.11]
  RAPGEF4 (121471317): rap guanine nucleotide exchange factor 4 isoform X1 [K04351]
  ATF4 (121492052): cyclic AMP-dependent transcription factor ATF-4 [K04374]
  ATF2 (121501564): cyclic AMP-dependent transcription factor ATF-2 isoform X1 [K04450]
  CAMK2G (121486819): calcium/calmodulin-dependent protein kinase type II subunit gamma isoform X1 [K04515; EC 2.7.11.17]
  CAMK2A (121487187): calcium/calmodulin-dependent protein kinase type II subunit alpha isoform X1 [K04515; EC 2.7.11.17]
  CAMK2B (121489104): calcium/calmodulin-dependent protein kinase type II subunit beta isoform X1 [K04515; EC 2.7.11.17]
  CAMK2D (121493044): calcium/calmodulin-dependent protein kinase type II subunit delta isoform X1 [K04515; EC 2.7.11.17]
  INS (121471415): insulin [K04526]
  STX1A (121488121): syntaxin-1A isoform X1 [K04560]
  GLP1R (121472995): glucagon-like peptide 1 receptor [K04581]
  ADCYAP1R1 (121474817): pituitary adenylate cyclase-activating polypeptide type I receptor [K04587]
  121477898: guanine nucleotide-binding protein G(s) subunit alpha isoform X1 [K04632]
  121477899: neuroendocrine secretory protein 55 [K04632]
  GNAQ (121484745): guanine nucleotide-binding protein G(q) subunit alpha [K04634]
  GNA11 (121495327): guanine nucleotide-binding protein subunit alpha-11 [K04635]
  CACNA1C (121479835): voltage-dependent L-type calcium channel subunit alpha-1C isoform X1 [K04850]
  CACNA1D (121494863): voltage-dependent L-type calcium channel subunit alpha-1D isoform X1 [K04851]
  CACNA1F (121483414): voltage-dependent L-type calcium channel subunit alpha-1F isoform X1 [K04853]
  CACNA1S (121493117): voltage-dependent L-type calcium channel subunit alpha-1S isoform X1 [K04857]
  KCNMA1 (121487239): potassium large conductance calcium-activated channel subfamily M alpha member 1 [K04936]
  KCNMB1 (121488039): potassium large conductance calcium-activated channel subfamily M beta member 1 [K04937]
  KCNMB2 (121477300): potassium large conductance calcium-activated channel subfamily M beta member 2 [K04938]
  KCNMB3 (121477353): potassium large conductance calcium-activated channel subfamily M beta member 3 [K04939]
  KCNMB4 (121490423): potassium large conductance calcium-activated channel subfamily M beta member 4 [K04941]
  KCNN1 (121494326): potassium intermediate/small conductance calcium-activated channel subfamily N member 1 [K04942]
  KCNN2 (121494966): potassium intermediate/small conductance calcium-activated channel subfamily N member 2 [K04943]
  KCNN3 (121494339): potassium intermediate/small conductance calcium-activated channel subfamily N member 3 [K04944]
  KCNN4 (121485390): potassium intermediate/small conductance calcium-activated channel subfamily N member 4 [K04945]
  ITPR3 (121479576): inositol 1,4,5-trisphosphate receptor type 3 isoform X1 [K04960]
  RYR2 (121486536): ryanodine receptor 2 isoform X1 [K04962]
  TRPM4 (121484418): transient receptor potential cation channel subfamily M member 4 [K04979]
  KCNJ11 (121476651): potassium inwardly-rectifying channel subfamily J member 11 [K05004]
  ABCC8 (121476634): ATP-binding cassette subfamily C (CFTR/MRP) member 8 [K05032]
  CCK (121478605): cholecystokinin [K05226]
  GIP (121473802): gastric inhibitory polypeptide [K05258]
  GCG (121472234): glucagon [K05259]
  ADCYAP1 (121500389): pituitary adenylate cyclase-activating polypeptide [K05262]
  PLCB3 (121472045): 1-phosphatidylinositol 4,5-bisphosphate phosphodiesterase beta-3 [K05858; EC 3.1.4.11]
  PLCB2 (121476506): 1-phosphatidylinositol 4,5-bisphosphate phosphodiesterase beta-2 isoform X1 [K05858; EC 3.1.4.11]
  PLCB1 (121477755): 1-phosphatidylinositol 4,5-bisphosphate phosphodiesterase beta-1 isoform X1 [K05858; EC 3.1.4.11]
  PLCB4 (121478236): 1-phosphatidylinositol 4,5-bisphosphate phosphodiesterase beta-4 isoform X1 [K05858; EC 3.1.4.11]
  CREB1 (121480493): cyclic AMP-responsive element-binding protein 1 isoform X1 [K05870]
  SLC2A1 (121481063): MFS transporter, SP family, solute carrier family 2 (facilitated glucose transporter), member 1 [K07299]
  SLC2A2 (121477379): MFS transporter, SP family, solute carrier family 2 (facilitated glucose transporter), member 2 [K07593]
  PDX1 (121496566): insulin promoter factor 1 [K07594]
  RAB3A (121495922): Ras-related protein Rab-3A [K07882]
  ADCY1 (121490100): adenylate cyclase type 1 [K08041; EC 4.6.1.1]
  121492610: LOW QUALITY PROTEIN: adenylate cyclase type 1-like [K08041; EC 4.6.1.1]
  ADCY2 (121477531): adenylate cyclase type 2 [K08042; EC 4.6.1.1]
  ADCY3 (121491160): adenylate cyclase type 3 [K08043; EC 4.6.1.1]
  ADCY4 (121493259): adenylate cyclase type 4 isoform X1 [K08044; EC 4.6.1.1]
  ADCY5 (121501047): adenylate cyclase type 5 isoform X1 [K08045; EC 4.6.1.1]
  ADCY6 (121479760): adenylate cyclase type 6 isoform X1 [K08046; EC 4.6.1.1]
  ADCY7 (121497930): adenylate cyclase type 7 isoform X1 [K08047; EC 4.6.1.1]
  ADCY8 (121498514): adenylate cyclase type 8 isoform X1 [K08048; EC 4.6.1.1]
  ADCY9 (121486234): adenylate cyclase type 9 [K08049; EC 4.6.1.1]
  GPR119 (121482774): glucose-dependent insulinotropic receptor [K08424]
  CREB5 (121474745): cyclic AMP-responsive element-binding protein 5 isoform X1 [K09047]
  CREB3L4 (121484743): cyclic AMP-responsive element-binding protein 3-like protein 4 isoform X1 [K09048]
  CREB3L2 (121489094): cyclic AMP-responsive element-binding protein 3-like protein 2 [K09048]
  CREB3 (121494424): cyclic AMP-responsive element-binding protein 3 isoform X1 [K09048]
  CREB3L3 (121494648): cyclic AMP-responsive element-binding protein 3-like protein 3 [K09048]
  CREB3L1 (121501517): cyclic AMP-responsive element-binding protein 3-like protein 1 [K09048]
  ATF6B (121500790): cyclic AMP-dependent transcription factor ATF-6 beta isoform X1 [K09049]
  GCK (121489105): hexokinase-4 isoform X1 [K12407; EC 2.7.1.2]
  VAMP2 (121499754): vesicle-associated membrane protein 2 [K13504]
  RIMS2 (121499072): regulating synaptic membrane exocytosis protein 2 [K15297]
  PCLO (121471360): protein piccolo [K16882]
  SNAP25 (121478348): synaptosomal-associated protein 25 [K18211]
  PRKCB (121487652): protein kinase C beta type isoform X1 [K19662; EC 2.7.11.13]
  PRKCG (121480810): protein kinase C gamma type [K19663; EC 2.7.11.13]
